Glycolysis in Brevibacillus choshinensis DSM 8552
Subsystem of EMBL GEMs Brevibacillus choshinensis DSM 8552, a genome-scale metabolic model of Brevibacillus choshinensis DSM 8552. It holds 3 reactions and 1 gene.
The model file names no subsystems; reactions are grouped by the subsystem or pathway that their identifiers have in BiGG, VMH, KEGG or MetaCyc, so a group may be only a fragment of its pathway.

1. Dehydrogluconokinase (2DHGLCK), EC 2.7.1.13
   ATP + 2 H+ + 2-Dehydro-D-gluconate => ADP + 6-Phospho-2-dehydro-D-gluconate  (cytosol)

2. Phosphogluconate 2 dehydrogenase (PGLCNDH), EC 1.1.1.43
   NADPH + 6-Phospho-2-dehydro-D-gluconate <=> 6-Phospho-D-gluconate + 2 H+ + NADP+  (cytosol)
   Genes: WP_055743787.1

3. GADktpp, EC 1.1.99.3
   FAD [cytosol] + D-Gluconate [periplasm] <=> FADH2 [cytosol] + 2-Dehydro-D-gluconate [periplasm]